Pathway: Methane metabolism - Opitutaceae bacterium TAV5
KEGG pathway obt00680
Organism: Opitutaceae bacterium TAV5 (Prokaryotes > Bacteria > Verrucomicrobiota > unclassified Opitutaceae)
Projected from a reference pathway through KEGG orthologs, so not all of it need apply to this organism.
Class: Metabolism > Energy metabolism

[Serine biosynthesis, glycerate-3P => serine (module M00020, partly present)]
1) 3-Phospho-D-glycerate => 3-Phosphonooxypyruvate. 3-Phospho-D-glycerate + NAD+ <=> 3-Phosphonooxypyruvate + NADH + H+ (R01513, EC 1.1.1.95). Catalysed by D-3-phosphoglycerate dehydrogenase / 2-oxoglutarate reductase: OPIT5_19740, OPIT5_26850.
2) 3-Phosphonooxypyruvate => O-Phospho-L-serine. Reaction R04173. No gene is listed for this step.
3) O-Phospho-L-serine => L-Serine. O-Phospho-L-serine + H2O <=> L-Serine + Orthophosphate (R00582, EC 3.1.3.3). Catalysed by phosphoserine / homoserine phosphotransferase: thrH (OPIT5_10585).

[Formaldehyde assimilation, ribulose monophosphate pathway (module M00345, partly present)]
1) D-Ribulose 5-phosphate + Formaldehyde => D-arabino-Hex-3-ulose 6-phosphate. Reaction R05338. No gene is listed for this step.
2) D-arabino-Hex-3-ulose 6-phosphate => D-Fructose 6-phosphate. Reaction R05339. No gene is listed for this step.
3) D-Fructose 6-phosphate => D-Fructose 1,6-bisphosphate. ATP + D-Fructose 6-phosphate <=> ADP + D-Fructose 1,6-bisphosphate (R00756, EC 2.7.1.11). Catalysed by ATP-dependent phosphofructokinase / diphosphate-dependent phosphofructokinase: OPIT5_06520.
4) D-Fructose 1,6-bisphosphate <=> D-Glyceraldehyde 3-phosphate. D-Fructose 1,6-bisphosphate <=> Glycerone phosphate + D-Glyceraldehyde 3-phosphate (R01068, EC 4.1.2.13). Catalysed by fructose-bisphosphate aldolase, class II: OPIT5_18935, OPIT5_23325, OPIT5_28575.

[Further reactions]
* Glycine => L-Serine. 5,10-Methylenetetrahydrofolate + Glycine + H2O <=> Tetrahydrofolate + L-Serine (R00945, EC 2.1.2.1). Catalysed by glycine hydroxymethyltransferase: glyA (OPIT5_05445).
* 2-Phospho-D-glycerate <=> Phosphoenolpyruvate. 2-Phospho-D-glycerate <=> Phosphoenolpyruvate + H2O (R00658, EC 4.2.1.11). Catalysed by enolase 1/2/3: OPIT5_16330.
* Phosphoenolpyruvate => Oxaloacetate. Orthophosphate + Oxaloacetate <=> H2O + Phosphoenolpyruvate + CO2 (R00345, EC 4.1.1.31). Catalysed by phosphoenolpyruvate carboxylase: OPIT5_23600.
* Oxaloacetate => (S)-Malate. (S)-Malate + NAD+ <=> Oxaloacetate + NADH + H+ (R00342, EC 1.1.1.37). Catalysed by malate dehydrogenase: OPIT5_04620.
* Acetate <=> Acetyl phosphate. ATP + Acetate <=> ADP + Acetyl phosphate (R00315, EC 2.7.2.1). Catalysed by acetate kinase: OPIT5_04205.
* Acetyl phosphate <=> Acetyl-CoA. Acetyl-CoA + Orthophosphate <=> CoA + Acetyl phosphate (R00230, EC 2.3.1.8). Catalysed by phosphate acetyltransferase: OPIT5_01645; phosphate acetyltransferase: OPIT5_01650.
* Acetate <=> Acetyl-CoA. ATP + Acetate + CoA <=> AMP + Diphosphate + Acetyl-CoA (R00235, EC 6.2.1.1). Catalysed by acetyl-CoA synthetase: OPIT5_24325.
* (2R)-3-Sulfolactate => 3-Sulfopyruvate. (2R)-3-Sulfolactate + NAD+ <=> 3-Sulfopyruvate + NADH + H+ (R07136, EC 1.1.1.37). Catalysed by malate dehydrogenase: OPIT5_04620.
* L-Serine => 5,10-Methylenetetrahydromethanopterin. L-Serine + 5,6,7,8-Tetrahydromethanopterin <=> 5,10-Methylenetetrahydromethanopterin + Glycine + H2O (R09099, EC 2.1.2.1). Catalysed by glycine hydroxymethyltransferase: glyA.
* 2-Phospho-D-glycerate <=> 3-Phospho-D-glycerate (R01518, EC 5.4.2.11, 5.4.2.12). Catalysed by 2,3-bisphosphoglycerate-dependent phosphoglycerate mutase: OPIT5_14455, gpmA (OPIT5_20920); 2,3-bisphosphoglycerate-independent phosphoglycerate mutase: OPIT5_14915.
* Pyruvate => Phosphoenolpyruvate. ATP + Pyruvate + H2O <=> AMP + Phosphoenolpyruvate + Orthophosphate (R00199, EC 2.7.9.2). Catalysed by pyruvate, water dikinase: OPIT5_05325.
